Clusters of the STRING functional association network
Organism: Enterococcus avium

Mixed, incl. TPR repeat, and CutC family: OJG15800.1, OJG15801.1, OJG15802.1, OJG15803.1, OJG15804.1, OJG15805.1
Mannitol dehydrogenase Rossmann domain, and Mannitol transmembrane transport: OJG13086.1, OJG22881.1, OJG22882.1, OJG22883.1, mtlD-2
Mixed, incl. Polysaccharide biosynthesis protein, and Response to heat: OJG17904.1, OJG17906.1, OJG17907.1, mfd, pth
Mixed, incl. Galactose metabolism, and Class II Aldolase and Adducin N-terminal domain: OJG13720.1, OJG13721.1, OJG13722.1, OJG13723.1, OJG13643.1, OJG13644.1, OJG13645.1, OJG13646.1, OJG21139.1, OJG21140.1, OJG21141.1, OJG21142.1, OJG21143.1, OJG21145.1, crcB, crcB-2, OJG20522.1, OJG20523.1, OJG20524.1, OJG20525.1, OJG20526.1, OJG20527.1, OJG20528.1, OJG18265.1, OJG18266.1, OJG18267.1, OJG18268.1, OJG18269.1, OJG18270.1, OJG17773.1, OJG17774.1, OJG17775.1, OJG17776.1, OJG17777.1, OJG23484.1, OJG23485.1, OJG23486.1, OJG23489.1, OJG23490.1, OJG23491.1, OJG23492.1, OJG23493.1, OJG23494.1, OJG23495.1, OJG16507.1, OJG16508.1, OJG16509.1, OJG14122.1, OJG14123.1, OJG14124.1, OJG14125.1, OJG14126.1, OJG14127.1, OJG13854.1, OJG13855.1, OJG13856.1, OJG13857.1
Galactose metabolism, and Class II Aldolase and Adducin N-terminal domain: OJG13720.1, OJG13721.1, OJG13722.1, OJG13723.1, OJG13643.1, OJG13644.1, OJG13645.1, OJG13646.1, OJG21143.1, OJG20522.1, OJG20523.1, OJG20524.1, OJG20525.1, OJG20526.1, OJG20527.1, OJG20528.1, OJG18265.1, OJG18266.1, OJG18267.1, OJG18268.1, OJG18269.1, OJG18270.1, OJG17773.1, OJG17774.1, OJG17775.1, OJG17776.1, OJG17777.1, OJG23484.1, OJG23485.1, OJG23486.1, OJG23489.1, OJG23490.1, OJG23491.1, OJG23492.1, OJG23493.1, OJG23494.1, OJG23495.1, OJG16507.1, OJG16508.1, OJG16509.1, OJG14122.1, OJG14123.1, OJG14124.1, OJG14125.1, OJG14126.1, OJG14127.1, OJG13854.1, OJG13855.1, OJG13856.1, OJG13857.1
Galactose metabolism, and Class II Aldolase and Adducin N-terminal domain: OJG13720.1, OJG13721.1, OJG13722.1, OJG13723.1, OJG13643.1, OJG13644.1, OJG13645.1, OJG13646.1, OJG21143.1, OJG20522.1, OJG20523.1, OJG20524.1, OJG20525.1, OJG20526.1, OJG20527.1, OJG20528.1, OJG18266.1, OJG17773.1, OJG17774.1, OJG17775.1, OJG17776.1, OJG17777.1, OJG23484.1, OJG23485.1, OJG23486.1, OJG23489.1, OJG23490.1, OJG23491.1, OJG23492.1, OJG23493.1, OJG23494.1, OJG23495.1, OJG16507.1, OJG16508.1, OJG16509.1, OJG14122.1, OJG14123.1, OJG14124.1, OJG14125.1, OJG14126.1, OJG14127.1, OJG13854.1, OJG13855.1, OJG13856.1, OJG13857.1
Galactose metabolism, and Class II Aldolase and Adducin N-terminal domain: OJG13720.1, OJG13721.1, OJG13722.1, OJG13723.1, OJG13643.1, OJG13644.1, OJG13645.1, OJG13646.1, OJG21143.1, OJG18266.1, OJG17773.1, OJG17774.1, OJG17775.1, OJG17776.1, OJG17777.1, OJG23484.1, OJG23485.1, OJG23486.1, OJG23489.1, OJG23490.1, OJG23491.1, OJG23492.1, OJG23493.1, OJG23494.1, OJG23495.1, OJG16507.1, OJG16508.1, OJG16509.1, OJG14122.1, OJG14123.1, OJG14124.1, OJG14125.1, OJG14126.1, OJG14127.1, OJG13854.1, OJG13855.1, OJG13856.1, OJG13857.1
Galactose metabolism, and DeoR C terminal sensor domain: OJG13720.1, OJG13721.1, OJG13722.1, OJG13723.1, OJG13643.1, OJG13644.1, OJG13645.1, OJG13646.1, OJG21143.1, OJG18266.1, OJG17773.1, OJG17774.1, OJG17775.1, OJG17776.1, OJG17777.1, OJG23484.1, OJG23485.1, OJG23486.1, OJG16507.1, OJG16508.1, OJG16509.1, OJG14122.1, OJG14123.1, OJG14124.1, OJG14125.1, OJG14126.1, OJG14127.1, OJG13854.1, OJG13855.1, OJG13856.1, OJG13857.1
Galactose metabolism: OJG13720.1, OJG13721.1, OJG13722.1, OJG13723.1, OJG13643.1, OJG13644.1, OJG13645.1, OJG13646.1, OJG21143.1, OJG18266.1, OJG17776.1, OJG23484.1, OJG23485.1, OJG23486.1, OJG16507.1, OJG16508.1, OJG16509.1, OJG13854.1, OJG13855.1, OJG13856.1, OJG13857.1
Galactose metabolism: OJG13721.1, OJG13643.1, OJG13644.1, OJG13645.1, OJG13646.1, OJG21143.1, OJG18266.1, OJG17776.1, OJG23484.1, OJG23485.1, OJG23486.1, OJG16507.1, OJG16508.1, OJG16509.1, OJG13855.1
Galactose metabolism: OJG13721.1, OJG13644.1, OJG21143.1, OJG18266.1, OJG17776.1, OJG23484.1, OJG23485.1, OJG23486.1, OJG16508.1, OJG13855.1
PTS system, Lactose/Cellobiose specific IIB subunit: OJG13644.1, OJG21143.1, OJG18266.1, OJG17776.1, OJG13855.1
Mixed, incl. Class II Aldolase and Adducin N-terminal domain, and Polyol transmembrane transport: OJG14122.1, OJG14123.1, OJG14124.1, OJG14125.1, OJG14126.1
Mixed, incl. Class II Aldolase and Adducin N-terminal domain, and Polyol transmembrane transport: OJG23489.1, OJG23490.1, OJG23491.1, OJG23492.1, OJG23493.1, OJG23494.1
Mixed, incl. Zinc-binding dehydrogenase, and Class II Aldolase and Adducin N-terminal domain: OJG20522.1, OJG20523.1, OJG20524.1, OJG20525.1, OJG20526.1
Mixed, incl. Protein tetramerization, and Oxidoreductase family, NAD-binding Rossmann fold: OJG18265.1, OJG18267.1, OJG18268.1, OJG18269.1, OJG18270.1
Mixed, incl. Phosphoglycerate dehydrogenase activity, and Polyol transmembrane transport: OJG21139.1, OJG21140.1, OJG21141.1, OJG21142.1, OJG21145.1
Mixed, incl. FGGY family of carbohydrate kinases, C-terminal domain, and Fructose-bisphosphate aldolase class-II: OJG23813.1, OJG23281.1, OJG23282.1, OJG23283.1, OJG23284.1, OJG23285.1, OJG23286.1, OJG23287.1, OJG23288.1, OJG23289.1
Mixed, incl. Fructose-bisphosphate aldolase class-II, and Polyol transmembrane transport: OJG23282.1, OJG23283.1, OJG23284.1, OJG23285.1, OJG23286.1
Mixed, incl. PTS system sorbose-specific iic component, and PTS system mannose/fructose/sorbose family IID component: OJG24481.1, OJG24482.1, OJG24483.1, OJG24484.1, OJG22573.1, OJG22574.1, OJG22575.1, OJG22576.1, OJG13087.1, OJG13088.1, OJG22215.1, OJG22216.1, OJG22217.1, OJG22218.1, OJG20443.1, OJG20444.1, OJG20445.1, OJG20446.1, OJG17525.1, OJG17526.1, OJG17527.1, OJG17528.1, OJG17247.1, OJG17248.1, OJG17249.1, OJG17250.1, OJG17111.1, OJG17112.1, OJG17113.1, OJG17114.1, OJG16898.1, OJG23274.1, OJG23275.1, OJG23276.1, OJG14546.1, OJG14547.1, OJG14548.1, OJG14551.1, OJG14552.1, OJG14553.1, OJG14555.1, OJG22849.1, OJG22850.1, OJG22851.1, OJG22852.1, OJG14116.1, OJG14117.1, OJG14118.1, OJG14119.1, OJG13913.1, OJG13914.1, OJG13915.1, OJG13916.1, OJG13917.1, OJG13921.1, OJG13922.1
Mixed, incl. PTS system sorbose-specific iic component, and PTS system mannose/fructose/sorbose family IID component: OJG24481.1, OJG24482.1, OJG24483.1, OJG24484.1, OJG22573.1, OJG22574.1, OJG22575.1, OJG22576.1, OJG20443.1, OJG20444.1, OJG20445.1, OJG20446.1, OJG17525.1, OJG17526.1, OJG17527.1, OJG17528.1, OJG17111.1, OJG17112.1, OJG17113.1, OJG17114.1, OJG16898.1, OJG23274.1, OJG23275.1, OJG23276.1, OJG14546.1, OJG14547.1, OJG14548.1, OJG14551.1, OJG14552.1, OJG14553.1, OJG14555.1, OJG22849.1, OJG22850.1, OJG22851.1, OJG22852.1
Amino sugar and nucleotide sugar metabolism, and PTS system mannose/fructose/sorbose family IID component: OJG24481.1, OJG24482.1, OJG24483.1, OJG24484.1, OJG22573.1, OJG22574.1, OJG22575.1, OJG22576.1, OJG17525.1, OJG17526.1, OJG17527.1, OJG17528.1, OJG23274.1, OJG23275.1, OJG23276.1
PTS system sorbose-specific iic component, and PTS system mannose/fructose/sorbose family IID component: OJG17525.1, OJG17526.1, OJG17527.1, OJG17528.1, OJG23274.1, OJG23275.1
PTS system sorbose subfamily IIB component, and PTS system sorbose-specific iic component: OJG24481.1, OJG24482.1, OJG24483.1, OJG24484.1, OJG23276.1
Aminobenzoate degradation, and RNA 2-O ribose methyltransferase substrate binding: OJG24156.1, OJG24157.1, OJG24158.1, OJG24159.1, OJG23206.1
Pentose phosphate pathway, and PTS system fructose IIA component: OJG17111.1, OJG17112.1, OJG17113.1, OJG17114.1, OJG16898.1, OJG14546.1, OJG14547.1, OJG14548.1, OJG14551.1, OJG14552.1, OJG14553.1, OJG14555.1
Pentose phosphate pathway: OJG14546.1, OJG14547.1, OJG14548.1, OJG14551.1, OJG14552.1, OJG14553.1, OJG14555.1
PTS system fructose IIA component, and Pentose phosphate pathway: OJG17111.1, OJG17112.1, OJG17113.1, OJG17114.1, OJG16898.1
Mixed, incl. PTS system sorbose-specific iic component, and PTS system mannose/fructose/sorbose family IID component: OJG13087.1, OJG13088.1, OJG22215.1, OJG22216.1, OJG22217.1, OJG22218.1, OJG17247.1, OJG17248.1, OJG17249.1, OJG17250.1, OJG13913.1, OJG13914.1, OJG13915.1, OJG13916.1, OJG13917.1, OJG13921.1, OJG13922.1
Mixed, incl. PTS system sorbose-specific iic component, and PTS system mannose/fructose/sorbose family IID component: OJG13087.1, OJG13088.1, OJG17247.1, OJG17248.1, OJG17249.1, OJG17250.1, OJG13921.1, OJG13922.1
Mixed, incl. PTS system sorbose-specific iic component, and PTS system mannose/fructose/sorbose family IID component: OJG13913.1, OJG13914.1, OJG13915.1, OJG13916.1, OJG13917.1
Mixed, incl. Zinc-binding dehydrogenase, and PTS system sorbose-specific iic component: OJG21515.1, OJG21516.1, OJG21517.1, OJG21518.1, OJG21519.1
PTS system sorbose subfamily IIB component, and PTS system sorbose-specific iic component: OJG22876.1, OJG22877.1, OJG22878.1, OJG22879.1, OJG22880.1
Mixed, incl. Poly(ribitol phosphate) teichoic acid metabolic process, and PTS system sorbose-specific iic component: OJG20797.1, OJG20798.1, OJG20799.1, OJG20800.1, OJG20801.1
Mixed, incl. Alanine dehydrogenase/PNT, C-terminal domain, and PTS system sorbose-specific iic component: OJG23700.1, OJG23701.1, OJG23702.1, OJG23703.1, OJG23704.1
Ribonucleoside monophosphate metabolic process, and Pyrimidine metabolism: guaB, OJG22430.1, OJG22431.1, GltA, OJG21817.1, OJG24169.1, OJG21501.1, deoD, OJG21504.1, deoB, OJG21511.1, OJG21513.1, guaA, purC, folD, OJG20974.1, ppnP, ade, guaC, purD, purH, purN, purM, purF, purL, purQ, purS, purC-2, PurB, purK, purE, fhs, apt, Hpt, tilS, gmk, PurR, OJG23401.1, purA, udk, glyA, upp, OJG15542.1, lspA, OJG15544.1, pyrR, OJG15546.1, pyrB, pyrC, carA, carB, pyrK, pyrD, pyrF, pyrE
Mixed, incl. Folic acid catabolic process, and PTS system sorbose-specific iic component: OJG20449.1, OJG20450.1, OJG20451.1, OJG20452.1, OJG20453.1
Mixed, incl. KDGP aldolase, and L-seryl-tRNA selenium transferase: OJG20822.1, OJG20823.1, OJG20824.1, OJG20825.1, OJG20826.1, OJG20827.1
Ribonucleoside monophosphate metabolic process, and One-carbon metabolism: guaB, OJG22430.1, OJG22431.1, GltA, OJG21817.1, guaA, purC, folD, ade, guaC, purD, purH, purN, purM, purF, purL, purQ, purS, purC-2, PurB, purK, purE, fhs, apt, Hpt, tilS, gmk, purA, glyA, OJG15542.1, lspA, OJG15544.1, pyrR, OJG15546.1, pyrB, pyrC, carA, carB, pyrK, pyrD, pyrF, pyrE
L-glutamine aminotransferase activity, and PTS system fructose IIA component: OJG22213.1, OJG22214.1, OJG22219.1, OJG17251.1, OJG17252.1
